L-ascorbate biosynthesis in Streptomyces cyaneochromogenes

Class: Cofactor biosynthesis. Proteins placed by automatic annotation (unreviewed entries).

Other members. Genes: EJ357_34450 (A0A3Q9ES05)
